A KEGG organism pathway
Organism: Heterobasidion irregulare (Eukaryotes > Fungi > Basidiomycetes > Agaricomycetes)
Projected from a reference pathway through KEGG orthologs, so not all of it need apply to this organism.
Only part of this genome's gene assignments is listed here.

## Genes
HETIRDRAFT_307813: hypothetical protein [K00921; EC 2.7.1.150]
HETIRDRAFT_480930: hypothetical protein [K00921; EC 2.7.1.150]
HETIRDRAFT_67941: triglyceride lipase-cholesterol esterase [K01052; EC 3.1.1.13]
HETIRDRAFT_476686: hypothetical protein [K01074; EC 3.1.2.22]
HETIRDRAFT_109221: glycoside hydrolase family 2 protein [K01192; EC 3.2.1.25]
beta-e1 (HETIRDRAFT_62665): glycoside hydrolase family 2 protein [K01192; EC 3.2.1.25]
HETIRDRAFT_62676: glycoside hydrolase family 2 protein [K01192; EC 3.2.1.25]
HETIRDRAFT_104017: glycoside hydrolase family 29 protein [K01206; EC 3.2.1.51]
HETIRDRAFT_108369: glycoside hydrolase family 29 protein [K01206; EC 3.2.1.51]
HETIRDRAFT_107829: serine protease S53 [K01279; EC 3.4.14.9]
HETIRDRAFT_115474: serine protease S53 [K01279; EC 3.4.14.9]
HETIRDRAFT_120104: serine protease S53 [K01279; EC 3.4.14.9]
HETIRDRAFT_122670: serine protease S53 [K01279; EC 3.4.14.9]
HETIRDRAFT_127284: serine protease S53 [K01279; EC 3.4.14.9]
HETIRDRAFT_146274: serine protease S53 [K01279; EC 3.4.14.9]
HETIRDRAFT_150764: serine protease S53 [K01279; EC 3.4.14.9]
HETIRDRAFT_156003: serine protease S53 [K01279; EC 3.4.14.9]
HETIRDRAFT_325904: serine protease S53 [K01279; EC 3.4.14.9]
HETIRDRAFT_440247: serine protease S53 [K01279; EC 3.4.14.9]
HETIRDRAFT_44412: serine protease S53 [K01279; EC 3.4.14.9]
HETIRDRAFT_44515: serine protease S53 [K01279; EC 3.4.14.9]
HETIRDRAFT_62310: serine protease S53 [K01279; EC 3.4.14.9]
HETIRDRAFT_62330: serine protease S53 [K01279; EC 3.4.14.9]
HETIRDRAFT_64560: serine protease S53 [K01279; EC 3.4.14.9]
HETIRDRAFT_67557: serine protease S53 [K01279; EC 3.4.14.9]
HETIRDRAFT_146489: aspartic peptidase [K01379; EC 3.4.23.5]
HETIRDRAFT_173308: aspartic peptidase [K01379; EC 3.4.23.5]
HETIRDRAFT_64456: aspartic peptidase [K01379; EC 3.4.23.5]
HETIRDRAFT_99524: aspartic peptidase [K01382; EC 3.4.23.34]
HETIRDRAFT_60749: vacuolar H+-ATPase V1 sector, subunit A [K02145; EC 7.1.2.2]
HETIRDRAFT_156280: putative V\/A-type ATP synthase, subunit B [K02147]
HETIRDRAFT_148855: vacuolar H+-ATPase V1 sector, subunit E [K02150]
HETIRDRAFT_316470: vacuolar H+-ATPase V0 sector, subunit M9.7 [K02153]
HETIRDRAFT_168524: vacuolar H+-ATPase V0 sector, subunit A [K02154]
HETIRDRAFT_61031: vacuolar H+-ATPase V0 sector, subunit A [K02154]
HETIRDRAFT_155976: hypothetical protein [K04646]
HETIRDRAFT_478607: hypothetical protein [K07203; EC 2.7.11.1]
HETIRDRAFT_153535: hypothetical protein [K07204]
HETIRDRAFT_413792: hypothetical protein [K07897; EC 3.6.5.2]
HETIRDRAFT_317876: hypothetical protein [K07955]
HETIRDRAFT_407655: hypothetical protein [K08266]
HETIRDRAFT_56470: hypothetical protein [K08515]
HETIRDRAFT_99194: hypothetical protein [K10089]
HETIRDRAFT_470484: hypothetical protein [K11137]
HETIRDRAFT_431626: hypothetical protein [K11824]
HETIRDRAFT_380250: hypothetical protein [K11825]
HETIRDRAFT_153583: hypothetical protein [K12350; EC 3.1.4.12]
HETIRDRAFT_151266: glycoside hydrolase family 20 protein [K12373; EC 3.2.1.52]
HETIRDRAFT_306181: glycoside hydrolase family 20 protein [K12373; EC 3.2.1.52]
HETIRDRAFT_33073: glycoside hydrolase family 20 protein [K12373; EC 3.2.1.52]
HETIRDRAFT_61259: glycoside hydrolase family 20 protein [K12373; EC 3.2.1.52]
HETIRDRAFT_461277: hypothetical protein [K12404]
HETIRDRAFT_30479: serine protease [K13289; EC 3.4.16.5]
HETIRDRAFT_68367: serine carboxypeptidase S10 [K13289; EC 3.4.16.5]
HETIRDRAFT_469988: hypothetical protein [K18468]
HETIRDRAFT_153810: hypothetical protein [K19525]
HETIRDRAFT_307464: hypothetical protein [K20182]
HETIRDRAFT_433724: hypothetical protein [K20183]
HETIRDRAFT_314966: hypothetical protein [K20403]

Name of this pathway: Lysosome - Heterobasidion irregulare
KEGG pathway hir04142
Class: Cellular Processes > Transport and catabolism

Lysosomes are membrane-delimited organelles in animal cells serving as the cell's main digestive compartment to which all sorts of macromolecules are delivered for degradation. They contain more than 40 hydrolases in an acidic environment (pH of about 5). After synthesis in the ER, lysosomal enzymes are decorated with mannose-6-phosphate residues, which are recognized by mannose-6-phosphate receptors in the trans-Golgi network. They are packaged into clathrin-coated vesicles and are transported to late endosomes. Substances for digestion are acquired by the lysosomes via a series of processes including endocytosis, phagocytosis, and autophagy.
